GMP biosynthesis in Flavobacterium reichenbachii

Class: Purine metabolism. Proteins placed by automatic annotation (unreviewed entries).

Sub-pathway: GMP from XMP (L-Gln route)
Step 1 of 1: GMP synthase (glutamine-hydrolyzing) (EC 6.3.5.2). Genes: guaA (IW19_11085, A0A085ZNL9)
  XMP + L-glutamine + ATP + H2O = GMP + L-glutamate + AMP + diphosphate + 2 H(+) [RHEA:11680]
